Organism: Caryophanon latum. Proteins placed by automatic annotation (unreviewed entries).

Sub-pathway: alpha-ribazole from 5,6-dimethylbenzimidazole
Step 1 of 2: nicotinate-nucleotide--dimethylbenzimidazole phosphoribosyltransferase (EC 2.4.2.21). Genes: cobT (A6K76_15565, A0A1C0YBE6), cobT (A6K76_02395, A0A1C0YJ94)
  5,6-dimethylbenzimidazole + nicotinate beta-D-ribonucleotide = alpha-ribazole 5'-phosphate + nicotinate + H(+) [RHEA:11196]

Pathway: alpha-ribazole biosynthesis (nucleoside biosynthesis) in Caryophanon latum.
